# Citrate cycle (TCA cycle) - Hymenobacter sediminicola
KEGG pathway hsk00020
Organism: Hymenobacter sediminicola (Prokaryotes > Bacteria > Bacteroidota > Hymenobacter)
Genes are placed on KEGG's reference pathway by orthology. The organism may not use every step.
Only part of this genome's gene assignments is listed here.
Class: Metabolism > Carbohydrate metabolism

Citrate cycle, second carbon oxidation, 2-oxoglutarate => oxaloacetate (module M00011, complete in this genome):
1. 2-Oxoglutarate + Enzyme N6-(lipoyl)lysine => [Dihydrolipoyllysine-residue succinyltransferase] S-succinyldihydrolipoyllysine. 2-Oxoglutarate + Thiamin diphosphate <=> 3-Carboxy-1-hydroxypropyl-ThPP + CO2 (R00621, EC 1.2.4.2). Catalysed by 2-oxoglutarate dehydrogenase E1 component: H4317_01905. Then: 3-Carboxy-1-hydroxypropyl-ThPP + Enzyme N6-(lipoyl)lysine <=> [Dihydrolipoyllysine-residue succinyltransferase] S-succinyldihydrolipoyllysine + Thiamin diphosphate (R03316, EC 1.2.4.2). Catalysed by 2-oxoglutarate dehydrogenase E1 component: H4317_01905. Alternatively: 2-Oxoglutarate + Enzyme N6-(lipoyl)lysine <=> [Dihydrolipoyllysine-residue succinyltransferase] S-succinyldihydrolipoyllysine + CO2 (R01700, EC 1.2.4.2). Catalysed by 2-oxoglutarate dehydrogenase E1 component: H4317_01905.
2. [Dihydrolipoyllysine-residue succinyltransferase] S-succinyldihydrolipoyllysine <=> Succinyl-CoA + Enzyme N6-(dihydrolipoyl)lysine. Succinyl-CoA + Enzyme N6-(dihydrolipoyl)lysine <=> CoA + [Dihydrolipoyllysine-residue succinyltransferase] S-succinyldihydrolipoyllysine (R02570, EC 2.3.1.61). Catalysed by 2-oxoglutarate dehydrogenase E2 component (dihydrolipoamide succinyltransferase): odhB (H4317_01910), H4317_12155.
3. Enzyme N6-(dihydrolipoyl)lysine <=> Enzyme N6-(lipoyl)lysine. Enzyme N6-(dihydrolipoyl)lysine + NAD+ <=> Enzyme N6-(lipoyl)lysine + NADH + H+ (R07618, EC 1.8.1.4). Catalysed by dihydrolipoyl dehydrogenase: lpdA (H4317_01970), lpdA (H4317_14050).
4. Succinyl-CoA <=> Succinate. ATP + Succinate + CoA <=> ADP + Orthophosphate + Succinyl-CoA (R00405, EC 6.2.1.5). Catalysed by succinyl-CoA synthetase alpha subunit: sucD (H4317_15885); succinyl-CoA synthetase beta subunit: sucC (H4317_13325).
5. Succinate <=> Fumarate. Quinone + Succinate <=> Hydroquinone + Fumarate (R02164, EC 1.3.5.1). Catalysed by succinate dehydrogenase flavoprotein subunit: H4317_13560; succinate dehydrogenase iron-sulfur subunit: H4317_13565.
6. Fumarate <=> (S)-Malate. (S)-Malate <=> Fumarate + H2O (R01082, EC 4.2.1.2). Catalysed by fumarate hydratase, class II: fumC (H4317_00625).
7. (S)-Malate => Oxaloacetate. (S)-Malate + NAD+ <=> Oxaloacetate + NADH + H+ (R00342, EC 1.1.1.37). Catalysed by malate dehydrogenase: mdh (H4317_14885). Alternatively: (S)-Malate + Quinone <=> Oxaloacetate + Hydroquinone (R00361, EC 1.1.5.4). Catalysed by malate dehydrogenase (quinone): H4317_12770.

Citrate cycle, first carbon oxidation, oxaloacetate => 2-oxoglutarate (module M00010, complete in this genome):
1. Oxaloacetate + Acetyl-CoA <=> Citrate. Citrate + CoA <=> Acetyl-CoA + H2O + Oxaloacetate (R00351, EC 2.3.3.1). Catalysed by citrate synthase: H4317_09895.
2. Citrate <=> Isocitrate. Citrate <=> cis-Aconitate + H2O (R01325, EC 4.2.1.3). Catalysed by aconitate hydratase A / 2-methylisocitrate dehydratase: H4317_13495. Then: Isocitrate <=> cis-Aconitate + H2O (R01900, EC 4.2.1.3). Catalysed by aconitate hydratase A / 2-methylisocitrate dehydratase: H4317_13495. Alternatively: Citrate <=> Isocitrate (R01324, EC 4.2.1.3). Catalysed by aconitate hydratase A / 2-methylisocitrate dehydratase: H4317_13495.
3. Isocitrate => 2-Oxoglutarate. Isocitrate + NADP+ <=> Oxalosuccinate + NADPH + H+ (R01899, EC 1.1.1.42). Catalysed by isocitrate dehydrogenase: H4317_07060, icd (H4317_16050). Then: Oxalosuccinate <=> 2-Oxoglutarate + CO2 (R00268, EC 1.1.1.42). Catalysed by isocitrate dehydrogenase: H4317_07060, icd. Alternatively: Isocitrate + NADP+ <=> 2-Oxoglutarate + CO2 + NADPH + H+ (R00267, EC 1.1.1.42). Catalysed by isocitrate dehydrogenase: H4317_07060, icd. Alternatively: Isocitrate + NAD+ <=> 2-Oxoglutarate + CO2 + NADH + H+ (R00709, EC 1.1.1.41). Catalysed by isocitrate dehydrogenase (NAD+): H4317_18880.

Pyruvate oxidation, pyruvate => acetyl-CoA (module M00307, complete in this genome):
1. Pyruvate + Thiamin diphosphate => 2-(alpha-Hydroxyethyl)thiamine diphosphate. Pyruvate + Thiamin diphosphate <=> 2-(alpha-Hydroxyethyl)thiamine diphosphate + CO2 (R00014, EC 1.2.4.1). Catalysed by pyruvate dehydrogenase E1 component subunit alpha: pdhA (H4317_00095); pyruvate dehydrogenase E1 component subunit beta: H4317_11460.
2. 2-(alpha-Hydroxyethyl)thiamine diphosphate + Enzyme N6-(lipoyl)lysine <=> [Dihydrolipoyllysine-residue acetyltransferase] S-acetyldihydrolipoyllysine + Thiamin diphosphate (R03270, EC 1.2.4.1). Catalysed by pyruvate dehydrogenase E1 component subunit alpha: pdhA; pyruvate dehydrogenase E1 component subunit beta: H4317_11460.
3. [Dihydrolipoyllysine-residue acetyltransferase] S-acetyldihydrolipoyllysine <=> Acetyl-CoA + Enzyme N6-(dihydrolipoyl)lysine. Acetyl-CoA + Enzyme N6-(dihydrolipoyl)lysine <=> CoA + [Dihydrolipoyllysine-residue acetyltransferase] S-acetyldihydrolipoyllysine (R02569, EC 2.3.1.12). Catalysed by pyruvate dehydrogenase E2 component (dihydrolipoyllysine-residue acetyltransferase): H4317_06740.
Alternative to steps 1-3: Pyruvate => Acetyl-CoA. Pyruvate + CoA + NAD+ <=> Acetyl-CoA + CO2 + NADH + H+ (R00209, EC 1.2.1.104). Catalysed by pyruvate dehydrogenase E1 component subunit alpha: pdhA; pyruvate dehydrogenase E1 component subunit beta: H4317_11460; dihydrolipoyl dehydrogenase: lpdA; pyruvate dehydrogenase E2 component (dihydrolipoyllysine-residue acetyltransferase): H4317_06740.
4. Enzyme N6-(dihydrolipoyl)lysine <=> Enzyme N6-(lipoyl)lysine. Reaction R07618 (lpdA), as in step 3 of module M00011.

Further reactions:
Oxaloacetate => Phosphoenolpyruvate. ATP + Oxaloacetate <=> ADP + Phosphoenolpyruvate + CO2 (R00341, EC 4.1.1.49). Catalysed by phosphoenolpyruvate carboxykinase (ATP): pckA (H4317_00605), pckA (H4317_08725).
Pyruvate => Oxaloacetate. ATP + Pyruvate + HCO3- <=> ADP + Orthophosphate + Oxaloacetate (R00344, EC 6.4.1.1). Catalysed by pyruvate carboxylase: H4317_11860.

Modules complete in this genome:
Citrate cycle, first carbon oxidation, oxaloacetate => 2-oxoglutarate (M00010)
Citrate cycle, second carbon oxidation, 2-oxoglutarate => oxaloacetate (M00011)
Gluconeogenesis, oxaloacetate => fructose-6P (M00003)
Pyruvate oxidation, pyruvate => acetyl-CoA (M00307)
